Cell cycle organisation > cytokinesis > preprophase microtubule organization > TON1-TRM-PP2A (TTP) preprophase band formation complex > component TRM
Lupinus albus, MapMan bin assignment (PLAZA 5.0)

Identifier: 13.4.1.2.2
Parent bin: Cell cycle organisation > cytokinesis > preprophase microtubule organization > TON1-TRM-PP2A (TTP) preprophase band formation complex

Genes assigned to this bin (4):
Lalb_Chr06g0174931 Lalb_Chr12g0197281 Lalb_Chr02g0158881 Lalb_Chr07g0178331
